A KEGG organism pathway
Organism: Parvibaculum lavamentivorans (Prokaryotes > Bacteria > Alphaproteobacteria > Parvibaculum)
Genes are placed on KEGG's reference pathway by orthology. The organism may not use every step.

[Genes]
Plav_1470: NUDIX hydrolase [K08311; EC 3.6.1.-]
Plav_3278: ribonuclease, Rne/Rng family [K08300; EC 3.1.26.12]
Plav_3143: Phosphopyruvate hydratase [K01689; EC 4.2.1.11]
Plav_3632: Polyribonucleotide nucleotidyltransferase [K00962; EC 2.7.7.8]
Plav_2485: DEAD/DEAH box helicase domain protein [K11927; EC 5.6.2.7]
Plav_2830: ribonuclease R [K12573; EC 3.1.13.1]
Plav_2993: ATP-dependent DNA helicase RecQ [K03654; EC 5.6.2.4]
Plav_1260: transcription termination factor Rho [K03628]
Plav_3211: beta-lactamase domain protein [K12574; EC 3.1.-.-]
Plav_3574: chaperone protein DnaK [K04043]
Plav_0610: chaperonin GroEL [K04077; EC 5.6.1.7]
Plav_3124: RNA chaperone Hfq [K03666]
Plav_3326: Polyphosphate kinase [K00937; EC 2.7.4.1]
Plav_1864: protein of unknown function DUF344 [K22468; EC 2.7.4.34]
Plav_2237: Polynucleotide adenylyltransferase region [K00970; EC 2.7.7.19]

The pathway described above: RNA degradation - Parvibaculum lavamentivorans
KEGG pathway pla03018
Class: Genetic Information Processing > Folding, sorting and degradation
